# Protein modification > phosphorylation > AGC protein kinase superfamily > protein kinase (PDK)

Organism: Chenopodium quinoa
Source: MapMan bin assignment (PLAZA 5.0)

Genes assigned to this bin (2):
- LOC110704220 (3-phosphoinositide-dependent protein kinase 2-like)
- LOC110726022 (3-phosphoinositide-dependent protein kinase 2-like)

Identifier: 18.4.6.2
Parent bin: Protein modification > phosphorylation > AGC protein kinase superfamily
